L-proline biosynthesis I in Minicystis rosea
Subsystem of Minicystis-rosea (paromita98/RECONSTRUCTION-OF-GENOME-SCALE-METABOLIC-MODEL), a genome-scale metabolic model of Minicystis rosea. It holds 9 reactions and 2 genes.

- ATP + L-Glutamate ⇌ ADP + L-Glutamyl 5-phosphate in the cytosol. ATP:L-glutamate 5-phosphotransferase (EC 2.7.2.11), encoded by NZ_CP016211_1_10688512_10689570.
- H+ + NADPH + L-Glutamyl 5-phosphate → Phosphate + NADP + L-Glutamate5-semialdehyde in the cytosol. L-glutamate-5-semialdehyde:NADP+ 5-oxidoreductase (phosphorylating) (EC 1.2.1.41), encoded by NZ_CP016211_1_3725835_3724660.
- L-Glutamate5-semialdehyde → H+ + H2O + 1-Pyrroline-5-carboxylate in the cytosol. L-glutamate 5-semialdehyde dehydratase (spontaneous), no gene assigned.
- 2 H+ + NADH + 1-Pyrroline-5-carboxylate → NAD + L-Proline in the cytosol. L-Proline:NAD+ 5-oxidoreductase (EC 1.5.1.2), no gene assigned.
- L-Proline + Ubiquinone-8 → H+ + 1-Pyrroline-5-carboxylate + Ubiquinol-8 in the cytosol. proline oxidase (EC 1.5.1.2), no gene assigned.
- 2 H+ + NADPH + 1-Pyrroline-5-carboxylate → NADP + L-Proline in the cytosol. L-Proline:NADP+ 5-oxidoreductase (EC 1.5.1.2), no gene assigned.
- NAD + trans-4-Hydroxy-L-proline → 2 H+ + NADH + 3-Hydroxy-L-1-pyrroline-5-carboxylate in the cytosol. trans-4-Hydroxy-L-proline:NAD+ 5-oxidoreductase (EC 1.5.1.2), no gene assigned.
- NADP + trans-4-Hydroxy-L-proline → 2 H+ + NADPH + 3-Hydroxy-L-1-pyrroline-5-carboxylate in the cytosol. trans-4-Hydroxy-L-proline:NADP+ 5-oxidoreductase (EC 1.5.1.2), no gene assigned.
- NADPH + L-Glutamyl 1-phosphate → Phosphate + NADP + L-Glutamate1-semialdehyde in the cytosol. (S)-4-Amino-5-oxopentanoate:NADP+ 5-oxidoreductase (EC 1.2.1.41), encoded by NZ_CP016211_1_3725835_3724660.